Organism: Cereibacter ovatus. Proteins placed by automatic annotation (unreviewed entries).

Member: fructose-bisphosphate aldolase (EC 4.1.2.13). Genes: SAMN05878503_10537 (A0A285CRC1), SAMN05878503_11278 (A0A285CZG3)
  beta-D-fructose 1,6-bisphosphate = D-glyceraldehyde 3-phosphate + dihydroxyacetone phosphate [RHEA:14729]

Pathway: Calvin cycle (carbohydrate biosynthesis) in Cereibacter ovatus.
